Pentose phosphate pathway in Ornithinibacillus californiensis DSM 16628
Subsystem of EMBL GEMs Ornithinibacillus californiensis DSM 16628, a genome-scale metabolic model of Ornithinibacillus californiensis DSM 16628. It holds 8 reactions and 6 genes.
The model file names no subsystems; reactions are grouped by the subsystem or pathway that their identifiers have in BiGG, VMH, KEGG or MetaCyc, so a group may be only a fragment of its pathway.

reaction | equation | compartment | EC | gene rule | PMID
FBA3: Sedoheptulose 1,7-bisphosphate D-glyceraldehyde-3-phosphate-lyase | Sedoheptulose 1,7-bisphosphate <-> Dihydroxyacetone phosphate + D-Erythrose 4-phosphate | cytosol | 4.1.2.13 | - | -
TALA: Transaldolase | Glyceraldehyde 3-phosphate + Sedoheptulose 7-phosphate <-> D-Erythrose 4-phosphate + D-Fructose 6-phosphate | cytosol | 2.2.1.2 | WP_047983805.1 | -
TKT2: Transketolase | D-Erythrose 4-phosphate + D-Xylulose 5-phosphate <-> D-Fructose 6-phosphate + Glyceraldehyde 3-phosphate | cytosol | 2.2.1.1 | WP_047985212.1 | -
TKT1: Transketolase | Alpha-D-Ribose 5-phosphate + D-Xylulose 5-phosphate <-> Glyceraldehyde 3-phosphate + Sedoheptulose 7-phosphate | cytosol | 2.2.1.1 | WP_047985212.1 | -
G6PI: Glucose 6 phosphate isomerase | D-Glucose 6-phosphate <-> Beta D glucose 6 phosphate | cytosol | 5.3.1.9 | WP_047983660.1 | -
RPI: Ribose-5-phosphate isomerase | Alpha-D-Ribose 5-phosphate <-> D-Ribulose 5-phosphate | cytosol | 5.3.1.6 | WP_047983790.1 | -
RPE: Ribulose 5-phosphate 3-epimerase | D-Ribulose 5-phosphate <-> D-Xylulose 5-phosphate | cytosol | 5.1.3.1 | WP_047984926.1 | -
SBP: Sedoheptulose-bisphosphatase | H2O + Sedoheptulose 1,7-bisphosphate -> Phosphate + Sedoheptulose 7-phosphate | cytosol | 3.1.3.37 | WP_047983803.1 | -